A KEGG organism pathway
Organism: Anguilla anguilla (European eel) (Eukaryotes > Animals > Fishes > other Teleostei)
Derived from the reference map by orthology, which does not show that the pathway is active here.

## Reactions
  2-Oxo-3-hydroxy-4-phosphobutanoate <=> O-Phospho-4-hydroxy-L-threonine. O-Phospho-4-hydroxy-L-threonine + 2-Oxoglutarate <=> 2-Oxo-3-hydroxy-4-phosphobutanoate + L-Glutamate (R05085, EC 2.6.1.52). Catalysed by phosphoserine aminotransferase: psat1 (118206243).
  Pyridoxine phosphate => Pyridoxal phosphate. Pyridoxine phosphate + Oxygen <=> Hydrogen peroxide + Pyridoxal phosphate (R00278, EC 1.4.3.5). Catalysed by pyridoxamine 5'-phosphate oxidase: pnpo (118220144).
  Pyridoxal => Pyridoxal phosphate. ATP + Pyridoxal <=> ADP + Pyridoxal phosphate (R00174, EC 2.7.1.35). Catalysed by pyridoxine kinase: 118224326, 118214460.
  Pyridoxal phosphate => Pyridoxal. Pyridoxal phosphate + H2O <=> Pyridoxal + Orthophosphate (R00173, EC 3.1.3.74). Catalysed by pyridoxal phosphatase: 118206758, pdxp (118212595); pyridoxal phosphate phosphatase PHOSPHO2: phospho2 (118222899).
  Pyridoxal => 4-Pyridoxate. Pyridoxal + Oxygen + H2O <=> 4-Pyridoxate + Hydrogen peroxide (R01709, EC 1.2.3.1). Catalysed by aldehyde oxidase: aox6 (118223618), aox5 (118223619).
  Pyridoxine <=> Pyridoxal. Pyridoxine + Oxygen <=> Pyridoxal + Hydrogen peroxide (R01711, EC 1.4.3.5). Catalysed by pyridoxamine 5'-phosphate oxidase: pnpo.
  Pyridoxine => Pyridoxine phosphate. ATP + Pyridoxine <=> ADP + Pyridoxine phosphate (R01909, EC 2.7.1.35). Catalysed by pyridoxine kinase: 118224326, 118214460.
  Pyridoxine phosphate => Pyridoxine. Pyridoxine + Orthophosphate <=> Pyridoxine phosphate + H2O (R01911, EC 3.1.3.74). Catalysed by pyridoxal phosphatase: 118206758, pdxp; pyridoxal phosphate phosphatase PHOSPHO2: phospho2.
  Pyridoxamine phosphate => Pyridoxal phosphate. Pyridoxamine phosphate + H2O + Oxygen <=> Pyridoxal phosphate + Ammonia + Hydrogen peroxide (R00277, EC 1.4.3.5). Catalysed by pyridoxamine 5'-phosphate oxidase: pnpo.
  Pyridoxamine <=> Pyridoxal. Pyridoxamine + H2O + Oxygen <=> Pyridoxal + Ammonia + Hydrogen peroxide (R01710, EC 1.4.3.5). Catalysed by pyridoxamine 5'-phosphate oxidase: pnpo.
  Pyridoxamine => Pyridoxamine phosphate. ATP + Pyridoxamine <=> ADP + Pyridoxamine phosphate (R02493, EC 2.7.1.35). Catalysed by pyridoxine kinase: 118224326, 118214460.
  Pyridoxamine phosphate => Pyridoxamine. Pyridoxamine + Orthophosphate <=> Pyridoxamine phosphate + H2O (R02494, EC 3.1.3.74). Catalysed by pyridoxal phosphatase: 118206758, pdxp; pyridoxal phosphate phosphatase PHOSPHO2: phospho2.

## Compounds on the reference map, across all species
Pyridoxal phosphate; L-Glutamine; D-Ribose 5-phosphate; D-Glyceraldehyde 3-phosphate; Succinate semialdehyde; Pyridoxal; Glycolaldehyde; D-Erythrose 4-phosphate; Pyridoxine; Pyridoxamine; Pyridoxine phosphate; Pyridoxamine phosphate; 4-Pyridoxate; 4-Pyridoxolactone; 2-(Acetamidomethylene)succinate; 3-Hydroxy-2-methylpyridine-5-carboxylate; 4-Phospho-D-erythronate; 2-(Hydroxymethyl)-4-oxobutanoate; 3-Hydroxy-2-methylpyridine-4,5-dicarboxylate; 2-(Hydroxymethyl)-3-(acetamidomethylene)succinate; 3-Hydroxy-4-hydroxymethyl-2-methylpyridine-5-carboxylate; 2-Methyl-3-hydroxy-5-formylpyridine-4-carboxylate; Isopyridoxal; 5-Pyridoxolactone; 2-Oxo-3-hydroxy-4-phosphobutanoate; O-Phospho-4-hydroxy-L-threonine; 4-Hydroxy-L-threonine; 2-Amino-3-oxo-4-phosphonooxybutyrate; 3-Amino-2-oxopropyl phosphate

Name of this pathway: Vitamin B6 metabolism - Anguilla anguilla (European eel)
KEGG pathway aang00750
Class: Metabolism > Metabolism of cofactors and vitamins

## Related pathways
  Glycolysis / Gluconeogenesis; Pentose phosphate pathway; Glyoxylate and dicarboxylate metabolism; Butanoate metabolism; Thiamine metabolism
